Protein lipoylation via exogenous pathway in Sclerotinia trifoliorum

Class: Protein modification. Proteins placed by automatic annotation (unreviewed entries).

Other members. Genes: SCLTRI_LOCUS9339 (A0A8H2W4N4)
